CTP biosynthesis via de novo pathway in Massilia horti

Class: Pyrimidine metabolism. Proteins placed by automatic annotation (unreviewed entries).

Sub-pathway: UDP from UMP (UMPK route)
Step 1 of 1: UMP kinase (EC 2.7.4.22). Genes: pyrH (E4O92_08630, A0A4Y9T6H6)
  UMP + ATP = UDP + ADP [RHEA:24400]

Sub-pathway: CTP from UDP
Step 2 of 2: CTP synthase (glutamine hydrolyzing) (EC 6.3.4.2). Genes: pyrG (E4O92_00210, A0A4Y9T8P2)
  UTP + L-glutamine + ATP + H2O = CTP + L-glutamate + ADP + phosphate + 2 H(+) [RHEA:26426]
  UTP + NH4(+) + ATP = CTP + ADP + phosphate + 2 H(+) [RHEA:16597]
  L-glutamine + H2O = L-glutamate + NH4(+) [RHEA:15889]
